# Phosphonate and phosphinate metabolism - Pseudofrankia inefficax
KEGG pathway fri00440
Organism: Pseudofrankia inefficax (Prokaryotes > Bacteria > Actinomycetota > Pseudofrankia)
Derived from the reference map by orthology, which does not show that the pathway is active here.
Class: Metabolism > Metabolism of other amino acids

Natural products containing carbon-phosphorous bonds, so-called C-P compounds, are derivatives of phosphonate and phosphinate with substitution of alkyl group for hydrogen of phosphorus-hydrogen bonds. C-P compounds have been found in many organisms, but only protists and bacteria, mostly Actinobacteria, have biosynthetic capacity. A common reaction in the biosynthetic pathway is C-P bond forming reaction from phosphoenolpyruvate (PEP) to phosphonopyruvate (PnPy) catalyzed by PEP phosphomutase. 2-Aminoethylphosphonate (AEP) is the most abundant C-P compound in the natural world. AEP derivatives include phosphonoprotein, phosphonoglycan, and phosphonolipid. Other known C-P compounds are bioactive substances used in medicine (antibiotics) and agriculture (herbicide) such as fosfomycin, FR-33289, rhizocticin, and bialaphos.

Reactions:
  Phosphonoacetate => Acetate. Phosphonoacetate + H2O <=> Acetate + Orthophosphate (R00318, EC 3.11.1.2). Catalysed by phosphonoacetate hydrolase: FraEuI1c_0768.
  Methylphosphonate => alpha-D-Ribose 1-methylphosphonate 5-triphosphate. ATP + Methylphosphonate <=> alpha-D-Ribose 1-methylphosphonate 5-triphosphate + Adenine (R10185, EC 2.7.8.37). Catalysed by alpha-D-ribose 1-methylphosphonate 5-triphosphate synthase subunit PhnL: FraEuI1c_3560; alpha-D-ribose 1-methylphosphonate 5-triphosphate synthase subunit PhnI: FraEuI1c_3557; alpha-D-ribose 1-methylphosphonate 5-triphosphate synthase subunit PhnH: FraEuI1c_3556; alpha-D-ribose 1-methylphosphonate 5-triphosphate synthase subunit PhnG: FraEuI1c_3555.
  alpha-D-Ribose 1-methylphosphonate 5-triphosphate => alpha-D-Ribose 1-methylphosphonate 5-phosphate. alpha-D-Ribose 1-methylphosphonate 5-triphosphate + H2O <=> alpha-D-Ribose 1-methylphosphonate 5-phosphate + Diphosphate (R10186, EC 3.6.1.63). Catalysed by alpha-D-ribose 1-methylphosphonate 5-triphosphate diphosphatase: FraEuI1c_3562.
  alpha-D-Ribose 1-methylphosphonate 5-phosphate => Methane + alpha-D-Ribose 1,2-cyclic phosphate 5-phosphate. alpha-D-Ribose 1-methylphosphonate 5-phosphate + S-Adenosyl-L-methionine + Reduced acceptor <=> alpha-D-Ribose 1,2-cyclic phosphate 5-phosphate + Methane + L-Methionine + 5'-Deoxyadenosine + Acceptor (R10204, EC 4.7.1.1). Catalysed by alpha-D-ribose 1-methylphosphonate 5-phosphate C-P lyase: FraEuI1c_3558.
